Pathway: Galactose metabolism - Clostridium neonatale
KEGG pathway cnn00052
Organism: Clostridium neonatale (Prokaryotes > Bacteria > Clostridia > Clostridium)
Genes are placed on KEGG's reference pathway by orthology. The organism may not use every step.
Class: Metabolism > Carbohydrate metabolism

Galactose degradation, Leloir pathway, galactose => alpha-D-glucose-1P (module M00632, partly present):
Step 1: D-Galactose <=> alpha-D-Galactose (R10619, EC 5.1.3.3). Catalysed by aldose 1-epimerase: galM (CNEO_3976).
Step 2: alpha-D-Galactose => alpha-D-Galactose 1-phosphate. ATP + alpha-D-Galactose <=> ADP + alpha-D-Galactose 1-phosphate (R01092, EC 2.7.1.6). Catalysed by galactokinase: galK (CNEO_3963).
Step 3: alpha-D-Galactose 1-phosphate + UDP-glucose <=> UDP-alpha-D-galactose + D-Glucose 1-phosphate. Reaction R00955. No gene is listed for this step.
Step 4: UDP-alpha-D-galactose <=> UDP-glucose. UDP-glucose <=> UDP-alpha-D-galactose (R00291, EC 5.1.3.2). Catalysed by UDP-glucose 4-epimerase: CNEO_2799, CNEO_3855, galE (CNEO_3964).

Further reactions:
D-Tagatose 6-phosphate <=> D-Tagatose 1,6-bisphosphate. D-Tagatose 6-phosphate + ATP <=> D-Tagatose 1,6-bisphosphate + ADP (R03236, EC 2.7.1.11). Catalysed by 6-phosphofructokinase 1: pfk (CNEO_4439); ATP-dependent phosphofructokinase / diphosphate-dependent phosphofructokinase: CNEO_1081, pfk (CNEO_3539).
D-Tagatose 1,6-bisphosphate <=> Glycerone phosphate + D-Glyceraldehyde 3-phosphate (R01069, EC 4.1.2.40). Catalysed by tagatose 1,6-diphosphate aldolase GatY/KbaY: CNEO_0314; D-tagatose-1,6-bisphosphate aldolase subunit GatZ/KbaZ: kbaZ (CNEO_0315).
D-Tagatose 6-phosphate <=> D-Tagatose 1,6-bisphosphate. CTP + D-Tagatose 6-phosphate <=> CDP + D-Tagatose 1,6-bisphosphate (R03237, EC 2.7.1.11). Catalysed by 6-phosphofructokinase 1: pfk.
D-Tagatose 6-phosphate <=> D-Tagatose 1,6-bisphosphate. UTP + D-Tagatose 6-phosphate <=> UDP + D-Tagatose 1,6-bisphosphate (R03238, EC 2.7.1.11). Catalysed by 6-phosphofructokinase 1: pfk.
D-Tagatose 6-phosphate <=> D-Tagatose 1,6-bisphosphate. ITP + D-Tagatose 6-phosphate <=> IDP + D-Tagatose 1,6-bisphosphate (R03239, EC 2.7.1.11). Catalysed by 6-phosphofructokinase 1: pfk.
D-Galactose <=> D-Tagatose (R13545, EC 5.3.1.4). Catalysed by L-arabinose isomerase: araA (CNEO_4001).
alpha-D-Glucose <=> alpha-D-Glucose 6-phosphate. ATP + alpha-D-Glucose <=> ADP + alpha-D-Glucose 6-phosphate (R01786, EC 2.7.1.2). Catalysed by glucokinase: CNEO_0971, CNEO_4490.
Galactan => D-Galactose. Galactan + H2O <=> D-Galactose + Galactan (R01105, EC 3.2.1.23). Catalysed by beta-galactosidase: ganA (CNEO_2555).
alpha-D-Galactosyl-(1->3)-1D-myo-inositol <=> D-Galactose + myo-Inositol. alpha-D-Galactosyl-(1->3)-1D-myo-inositol + H2O <=> myo-Inositol + D-Galactose (R01194, EC 3.2.1.22). Catalysed by alpha-galactosidase: CNEO_0955, CNEO_2431, CNEO_4136.
Raffinose => Sucrose. Raffinose + H2O <=> D-Galactose + Sucrose (R01103, EC 3.2.1.22). Catalysed by alpha-galactosidase: CNEO_0955, CNEO_2431, CNEO_4136.
Sucrose => D-Glucose + D-Fructose. Sucrose + H2O <=> D-Fructose + D-Glucose (R00801, EC 3.2.1.20, 3.2.1.26). Catalysed by alpha-glucosidase: CNEO_2491, malL (CNEO_4677); beta-fructofuranosidase: CNEO_1449, CNEO_2774, scrB (CNEO_4566).
Raffinose => Melibiose. Raffinose + H2O <=> Melibiose + D-Fructose (R02410, EC 3.2.1.26). Catalysed by beta-fructofuranosidase: CNEO_1449, CNEO_2774, scrB.
Melibiose => D-Galactose + D-Glucose. Melibiose + H2O <=> D-Galactose + D-Glucose (R01101, EC 3.2.1.22). Catalysed by alpha-galactosidase: CNEO_0955, CNEO_2431, CNEO_4136.
Stachyose => D-Galactose + Raffinose. Stachyose + H2O <=> Raffinose + D-Galactose (R03634, EC 3.2.1.22). Catalysed by alpha-galactosidase: CNEO_0955, CNEO_2431, CNEO_4136.
Stachyose => D-Gal alpha 1->6D-Gal alpha 1->6D-Glucose. Stachyose + H2O <=> D-Gal alpha 1->6D-Gal alpha 1->6D-Glucose + D-Fructose (R03635, EC 3.2.1.26). Catalysed by beta-fructofuranosidase: CNEO_1449, CNEO_2774, scrB.
D-Gal alpha 1->6D-Gal alpha 1->6D-Glucose => Melibiose + D-Galactose. D-Gal alpha 1->6D-Gal alpha 1->6D-Glucose + H2O <=> D-Galactose + Melibiose (R05549, EC 3.2.1.22). Catalysed by alpha-galactosidase: CNEO_0955, CNEO_2431, CNEO_4136.
D-Glucose 1-phosphate <=> UDP-glucose. UTP + D-Glucose 1-phosphate <=> Diphosphate + UDP-glucose (R00289, EC 2.7.7.9). Catalysed by UTP--glucose-1-phosphate uridylyltransferase: gtaB (CNEO_4192), gtaB (CNEO_4316).
D-Glucose 1-phosphate <=> alpha-D-Glucose 6-phosphate (R00959, EC 5.4.2.2). Catalysed by phosphoglucomutase: pgm (CNEO_3560).
3-beta-D-Galactosyl-sn-glycerol <=> Glycerol + D-Galactose. 3-beta-D-Galactosyl-sn-glycerol + H2O <=> D-Galactose + Glycerol (R01104, EC 3.2.1.22). Catalysed by alpha-galactosidase: CNEO_0955, CNEO_2431, CNEO_4136.
Epimelibiose <=> D-Mannose + D-Galactose. Epimelibiose + H2O <=> D-Mannose + D-Galactose (R01329, EC 3.2.1.22). Catalysed by alpha-galactosidase: CNEO_0955, CNEO_2431, CNEO_4136.
Melibiitol <=> D-Sorbitol + D-Galactose. Melibiitol + H2O <=> D-Sorbitol + D-Galactose (R02926, EC 3.2.1.22). Catalysed by alpha-galactosidase: CNEO_0955, CNEO_2431, CNEO_4136.
N-Acetyl-D-galactosamine => N-Acetyl-D-galactosamine 6-phosphate. N-Acetyl-D-galactosamine + Protein N(pi)-phospho-L-histidine <=> N-Acetyl-D-galactosamine 6-phosphate + Protein histidine (R08366, EC 2.7.1.-). Catalysed by N-acetylgalactosamine PTS system EIIB component: CNEO_0307; N-acetylgalactosamine PTS system EIID component: CNEO_0310.
D-Galactosamine 6-phosphate => D-Tagatose 6-phosphate. D-Galactosamine 6-phosphate + H2O <=> D-Tagatose 6-phosphate + Ammonia (R08365, EC 3.5.99.-). Catalysed by D-galactosamine 6-phosphate deaminase/isomerase: CNEO_0312.
